One subsystem of 698960.3 (emmamglass/bacterialvaginosis_interactions), a genome-scale metabolic model of Gardnerella greenwoodii 00703Dmash: 6 reactions and 5 genes.
The model file names no subsystems; reactions are grouped by the subsystem or pathway that their identifiers have in BiGG, VMH, KEGG or MetaCyc, so a group may be only a fragment of its pathway.
Gene identifiers with a prefix, such as gva:HMPREF0424_1133, appear to be sequence matches in KEGG and can belong to other species.

reaction | equation | compartment | EC | gene rule | PMID
6-Methylthiopurine 5'-Monophosphate Ribonucleotide:Diphosphate Phospho-D-Ribosyltransferase | 6-Methylmercaptopurine + PRPP ⇌ 6-Methylthioinosine-5'-monophosphate + PPi + H+ | cytosol | 2.4.2.8 | gva:HMPREF0424_1133 | -
6-Thioinosine 5'-Monophosphate:Diphosphate Phospho-D-Ribosyltransferase | Mercaptopurine + PRPP ⇌ 6-Thioinosine 5'-monophosphate + PPi + H+ | cytosol | 2.4.2.8 | gva:HMPREF0424_1133 | -
6-thioinosine 5'-monophosphate:NAD+ oxidoreductase | 6-Thioinosine 5'-monophosphate + H2O + NAD ⇌ 6-Thioxanthine 5'-monophosphate + NADH + H+ | cytosol | 1.1.1.205 | gva:HMPREF0424_0814 or gva:HMPREF0424_1082 | -
6-Thioxanthine 5'-Monophosphate:L-Glutamine Amido-Ligase (Amp-Forming) | 6-Thioxanthine 5'-monophosphate + H2O + ATP + L-Glutamine ⇌ 6-Thioguanosine monophosphate + PPi + AMP + L-Glutamate + 3 H+ | cytosol | 6.3.5.2 | gva:HMPREF0424_0626 | -
6-Thioguanosine Monophosphate:Diphosphate Phospho-D-Ribosyltransferase | Thioguanine + PRPP ⇌ PPi + H+ + 6-Thioguanosine monophosphate | cytosol | 2.4.2.8 | gva:HMPREF0424_1133 | -
5-fluorouridine:phosphate alpha-D-ribosyltransferase | 5-FU + Ribose 1-phosphate → 5-Fluorouridine + Phosphate | cytosol | 2.4.2.3 | atm:ANT_25940 | -

Genes: gva:HMPREF0424_0626, gva:HMPREF0424_0814, gva:HMPREF0424_1082, gva:HMPREF0424_1133, atm:ANT_25940

Subsystem: Drug metabolism - other enzymes